Fatty Acid Degradation in Streptoalloteichus hindustanus DSM 44523
Subsystem of EMBL GEMs Streptoalloteichus hindustanus DSM 44523, a genome-scale metabolic model of Streptoalloteichus hindustanus DSM 44523. It holds 3 reactions and 6 genes.
The model file names no subsystems; reactions are grouped by the subsystem or pathway that their identifiers have in BiGG, VMH, KEGG or MetaCyc, so a group may be only a fragment of its pathway.

- Crotonoyl-CoA + H+ + NADH → Butanoyl-CoA + NAD+ in the cytosol. Acyl-CoA dehydrogenase (butanoyl-CoA) (EC 1.3.99.2), encoded by WP_073479437.1 or WP_073481321.1 or WP_073487776.1.
- H+ + Trans-Hex-2-enoyl-CoA + NADH → Hexanoyl-CoA (n-C6:0CoA) + NAD+ in the cytosol. Acyl-CoA dehydrogenase (hexanoyl-CoA) (EC 1.3.1.44), encoded by WP_073479437.1 or WP_073487776.1.
- ATP + CoA + Tetradecanoate (n-C14:0) → AMP + Diphosphate + Tetradecanoyl-CoA (n-C14:0CoA) in the cytosol. Fatty acid  CoA ligase  tetradecanoate, encoded by WP_073480898.1 or WP_073485157.1 or WP_073489976.1.

Genes: WP_073479437.1, WP_073481321.1, WP_073487776.1, WP_073480898.1, WP_073485157.1, WP_073489976.1